Starch biosynthesis

Organism: Phyllostachys edulis
Source: Plant Reactome R-PED-1119477; GO: starch biosynthetic process (GO:0019252)

Inferred computationally, by protein orthology, from the curated rice pathway; names of forms and residue numbers follow that pathway's proteins.

Parent pathway: Carbohydrate metabolism; Regulatory network of nutrient accumulation; Root gravitropism

Steps, following the curated links (steps without a link are placed after those that make their inputs):

(1) Glucose-6-phosphate isomerase
Inputs: Fru(6)P
Outputs: G6P
Location: cytosol
Where:
  Fru(6)P = beta-D-fructofuranose 6-phosphate(2-)
  G6P = alpha-D-glucose 6-phosphate(2-)

(2) Phosphoglucomutase
Inputs: G6P
Outputs: G1P
Location: cytosol
Enzyme or catalyst: phosphoglucomutase, phosphoglucomutase activity (EC 5.4.2.2)
Where:
  G1P = alpha-D-glucose 1-phosphate(2-)
  phosphoglucomutase = any of Homologues of phosphoglucomutase, PH01003555G0050
  Homologues of phosphoglucomutase = any of PH01001968G0060, PH01003291G0100
Follows, from another pathway: UTP--glucose-1-phosphate uridylyltransferase (in Galactose degradation II)
Followed by: step 7, step 3
Leads on, in another pathway, to: UTP--glucose-1-phosphate uridylyltransferase (in Galactose degradation II); alpha-D-glucose 6-phosphate <=> fructose-6-phosphate [cytosol] (in Cytosolic glycolysis); UTP--glucose-1-phosphate uridylyltransferase (in Sucrose biosynthesis)

(3) Glucose-1-phosphate adenylyltransferase (amyloplast)
Inputs: G1P + ATP + H+
Outputs: PPi + ADP-alpha-D-glucose
Location: amyloplast
Enzyme or catalyst: AGPase-amyloplast-located, glucose-1-phosphate adenylyltransferase activity (EC 2.7.7.27)
Where:
  ADP-alpha-D-glucose = ADP alpha-D-glucoside
  AGPase-amyloplast-located = complex of 2 Homologues of AGPS1, 2 AGPL
  Homologues of AGPS1 = any of PH01000903G0520, PH01004879G0040, PH01001244G0260, PH01000285G0540
  AGPL = any of Homologues of AGPL3
  Homologues of AGPL3 = any of PH01000983G0230, PH01000607G0130, PH01000471G0210

(4) Starch synthase (amyloplast)
Inputs: ADP-alpha-D-glucose + (1,4-alpha-glycosyl)n
Outputs: (1,4-alpha-glycosyl)n + ADP + H+
Location: amyloplast
Enzyme or catalyst: soluble Starch Synthase (SSs), alpha-1,4-glucan glucosyltransferase (ADP-glucose donor) activity (EC 2.4.1.21)
Where:
  (1,4-alpha-glycosyl)n = (1->4)-alpha-D-glucan
  soluble Starch Synthase (SSs) = any of Homologues of soluble Starch Synthase (SSIII-1), Homologues of soluble Starch Synthase (SSII-1), PH01000814G0170, Homologues of soluble Starch Synthase (SSII-3/SSIIa)
  Homologues of soluble Starch Synthase (SSIII-1) = any of PH01000804G0500, PH01001914G0350
  Homologues of soluble Starch Synthase (SSII-1) = any of PH01000065G1160, PH01000135G1340
  Homologues of soluble Starch Synthase (SSII-3/SSIIa) = any of soluble Starch Synthase (SSII-3/SSIIa) (PH01000065G1160), soluble Starch Synthase (SSII-3/SSIIa) (PH01000135G1340)
Followed by: step 5

(5) Amylopectin formation is catalyzed by the starch branching enzyme (SBE), starch de-branching (DBE) enzymes/Isoamylase (ISA), and pullulanase.
Inputs: (1,4-alpha-glycosyl)n
Outputs: amylopectin
Location: amyloplast
Enzyme or catalyst: SBE and DBE enzymes, 1,4-alpha-glucan branching enzyme activity (EC 2.4.1.18)
Where:
  SBE and DBE enzymes = any of Homologues of 1,4-alpha-glucan-branching enzyme (OsBE1), Homologues of SBE1, Homologues of ISA1
  Homologues of 1,4-alpha-glucan-branching enzyme (OsBE1) = any of PH01000724G0300, PH01002662G0130, PH01001371G0200, PH01002470G0090, PH01000378G0150, PH01000019G0310
  Homologues of SBE1 = any of SBE1 (PH01000724G0300), SBE1 (PH01002662G0130), SBE1 (PH01001371G0200), SBE1 (PH01002470G0090), SBE1 (PH01000378G0150), SBE1 (PH01000019G0310)
  Homologues of ISA1 = any of ISA1 (PH01000259G1320), ISA1 (PH01000623G0280)

(6) Amylose biosynthesis by Granule-Bound Starch Synthase (GBSS)
Inputs: ADP-alpha-D-glucose + (1,4-alpha-glycosyl)n
Outputs: amylose + ADP + H+
Location: amyloplast
Enzyme or catalyst: Homologues of granule-bound starch synthase 1 (GBSSI, or Waxy), alpha-1,4-glucan glucosyltransferase (ADP-glucose donor) activity (EC 2.4.1.21)
Where:
  Homologues of granule-bound starch synthase 1 (GBSSI, or Waxy) = any of granule-bound starch synthase 1 (GBSSI, or Waxy) (PH01000439G0530), granule-bound starch synthase 1 (GBSSI, or Waxy) (PH01000269G0880)

(7) ADP-glucose pyrophosphorylase (AGPase)
Inputs: G1P + H+ + ATP
Outputs: ADP-D-glucose + PPi
Location: cytosol
Enzyme or catalyst: AGPase-cytosolic, glucose-1-phosphate adenylyltransferase activity (EC 2.7.7.27)
Where:
  ADP-D-glucose = ADP alpha-D-glucoside
  AGPase-cytosolic = complex of 2 Homologues of AGPL2, 2 Homologues of AGPS2
  Homologues of AGPL2 = any of PH01000983G0230, PH01000607G0130, PH01000471G0210
  Homologues of AGPS2 = any of PH01000903G0520, PH01004879G0040, PH01001244G0260, PH01000285G0540

Participating genes (25): PH01000019G0310, PH01000065G1160, PH01000135G1340, PH01000259G1320, PH01000269G0880, PH01000285G0540, PH01000378G0150, PH01000439G0530, PH01000471G0210, PH01000607G0130, PH01000623G0280, PH01000724G0300, PH01000804G0500, PH01000814G0170, PH01000903G0520, PH01000983G0230, PH01001244G0260, PH01001371G0200, PH01001914G0350, PH01001968G0060, PH01002470G0090, PH01002662G0130, PH01003291G0100, PH01003555G0050, PH01004879G0040